Glyoxylate and dicarboxylate metabolism in Flavobacterium frigidarium
Subsystem of Flavobacterium_frigidarium_A3_bc50__testmultiplegenomes.RAST.fbamodel (TheMEMOLab/SalmonMicrobialGenomeAtlas_SMGA), a genome-scale metabolic model of Flavobacterium frigidarium. It holds 6 reactions and 9 genes.
The model file names no subsystems; reactions are grouped by the subsystem or pathway that their identifiers have in BiGG, VMH, KEGG or MetaCyc, so a group may be only a fragment of its pathway.

reaction | equation | compartment | EC | gene rule | PMID
hydrogen-peroxide:hydrogen-peroxide oxidoreductase | 2 H2O + O2 → 2 H2O2 | cytosol_0 | 1.11.1.21, 1.11.1.6 | Flavobacterium_frigidarium_A3_bc50__testmultiplegenomes.RAST.CDS.2241 or Flavobacterium_frigidarium_A3_bc50__testmultiplegenomes.RAST.CDS.1530 or Flavobacterium_frigidarium_A3_bc50__testmultiplegenomes.RAST.CDS.2721 | -
4 hydroxy 2 oxoglutarate glyoxylate lyase pyruvate forming | 4-Hydroxy-2-oxoglutarate ⇌ Pyruvate + Glyoxalate | cytosol_0 | 4.1.3.16, 4.1.3.42 | Flavobacterium_frigidarium_A3_bc50__testmultiplegenomes.RAST.CDS.1508 and Flavobacterium_frigidarium_A3_bc50__testmultiplegenomes.RAST.CDS.1508 | -
10-Formyltetrahydrofolate amidohydrolase | H2O + 10-Formyltetrahydrofolate → Formate + H+ + Tetrahydrofolate | cytosol_0 | 3.5.1.10 | Flavobacterium_frigidarium_A3_bc50__testmultiplegenomes.RAST.CDS.1035 | -
Formate:NAD+ oxidoreductase | NAD + Formate → NADH + CO2 | cytosol_0 | 1.17.1.9, 1.2.1.2 | Flavobacterium_frigidarium_A3_bc50__testmultiplegenomes.RAST.CDS.2691 | -
L-Glutamate:ferredoxin oxidoreductase (transaminating) | 2 L-Glutamate + 2 Oxidizedferredoxin ⇌ 2-Oxoglutarate + L-Glutamine + 2 H+ + 2 Reducedferredoxin | cytosol_0 | 1.4.7.1 | Flavobacterium_frigidarium_A3_bc50__testmultiplegenomes.RAST.CDS.2561 | -
2-Phosphoglycolate phosphohydrolase | H2O + 2-Phosphoglycolate → Phosphate + Glycolate | cytosol_0 | 3.1.3.18 | Flavobacterium_frigidarium_A3_bc50__testmultiplegenomes.RAST.CDS.1185 or Flavobacterium_frigidarium_A3_bc50__testmultiplegenomes.RAST.CDS.2132 | -

Genes: Flavobacterium_frigidarium_A3_bc50__testmultiplegenomes.RAST.CDS.2241, Flavobacterium_frigidarium_A3_bc50__testmultiplegenomes.RAST.CDS.1530, Flavobacterium_frigidarium_A3_bc50__testmultiplegenomes.RAST.CDS.2721, Flavobacterium_frigidarium_A3_bc50__testmultiplegenomes.RAST.CDS.2691, Flavobacterium_frigidarium_A3_bc50__testmultiplegenomes.RAST.CDS.1508, Flavobacterium_frigidarium_A3_bc50__testmultiplegenomes.RAST.CDS.1035, Flavobacterium_frigidarium_A3_bc50__testmultiplegenomes.RAST.CDS.2561, Flavobacterium_frigidarium_A3_bc50__testmultiplegenomes.RAST.CDS.1185, Flavobacterium_frigidarium_A3_bc50__testmultiplegenomes.RAST.CDS.2132